Organism: Mycobacterium shimoidei. Proteins placed by automatic annotation (unreviewed entries).

Sub-pathway: 2-oxobutanoate from L-threonine
Step 1 of 1: threonine ammonia-lyase (EC 4.3.1.19). Genes: ilvA (MSP7336_03677, A0A1E3TDX7)
  L-threonine = 2-oxobutanoate + NH4(+) [RHEA:22108]

Sub-pathway: L-isoleucine from 2-oxobutanoate
Step 1 of 4: acetolactate synthase (EC 2.2.1.6). Genes: MSP7336_03484 (A0A1E3T8F1), MSP7336_04257 (A0A1E3TIR2), MSP7336_00211 (A0A375YTD3), MSP7336_00812 (A0A375YUP0), MSP7336_01622 (A0A375YXB2), MSP7336_04258 (A0A375Z496)
  2 pyruvate + H(+) = (2S)-2-acetolactate + CO2 [RHEA:25249]
Step 2 of 4: ketol-acid reductoisomerase (NADP(+)) (EC 1.1.1.86); ketol-acid reductoisomerase [NAD(P)(+)] (EC 1.1.1.383). Genes: ilvC (MSP7336_04256, A0A1E3TIY3)
  (2R)-2,3-dihydroxy-3-methylbutanoate + NADP(+) = (2S)-2-acetolactate + NADPH + H(+) [RHEA:22068]
  (2R,3R)-2,3-dihydroxy-3-methylpentanoate + NADP(+) = (S)-2-ethyl-2-hydroxy-3-oxobutanoate + NADPH + H(+) [RHEA:13493]
Step 3 of 4: dihydroxy-acid dehydratase (EC 4.2.1.9). Genes: ilvD (MSP7336_00878, A0A1E3TPA4)
  (2R)-2,3-dihydroxy-3-methylbutanoate = 3-methyl-2-oxobutanoate + H2O [RHEA:24809]
  (2R,3R)-2,3-dihydroxy-3-methylpentanoate = (S)-3-methyl-2-oxopentanoate + H2O [RHEA:27694]
Step 4 of 4: branched-chain-amino-acid transaminase (EC 2.6.1.42). Genes: MSP7336_03110 (A0A375Z178)
  L-leucine + 2-oxoglutarate = 4-methyl-2-oxopentanoate + L-glutamate [RHEA:18321]
  L-isoleucine + 2-oxoglutarate = (S)-3-methyl-2-oxopentanoate + L-glutamate [RHEA:24801]
  L-valine + 2-oxoglutarate = 3-methyl-2-oxobutanoate + L-glutamate [RHEA:24813]

Not placed at a step:
Other members. Genes: MSP7336_00828 (A0A1E3TMC7)

Pathway: L-isoleucine biosynthesis (amino-acid biosynthesis) in Mycobacterium shimoidei.
